Organism: Sphagnum fallax
Source: SfallaxCyc enzyme list, placed on PMN pathways by enzyme name (computationally predicted pathway/genome database)

Reaction steps:
1. a CDP-diacylglycerol + L-serine => CMP + a phosphatidylserine + H+ (EC 2.7.8.8)
   enzyme: phosphatidylserine synthase, encoded by Sphfalx06G036100, Sphfalx12G024400
2. a phosphatidylserine + H+ => a phosphatidylethanolamine + CO2 (EC 4.1.1.65)
   enzyme: phosphatidylserine decarboxylase, encoded by Sphfalx13G057600, Sphfalx08G104400

Genes (4): Sphfalx06G036100, Sphfalx12G024400, Sphfalx13G057600, Sphfalx08G104400

The pathway described above is: phosphatidylserine and phosphatidylethanolamine biosynthesis I

Identifier: PWY-5669
Pathway class: Phosphatidylethanolamine Biosynthesis; Phosphatidylserine Biosynthesis
Linked pathways: glycerone phosphate -> glycolysis I (from glucose 6-phosphate); a CDP-diacylglycerol -> CDP-diacylglycerol biosynthesis I
Evidence in the reference record: experimental

Summary (from the reference record of this pathway):
Phospholipids are the major structural components of biological membranes in plants, animals, and yeasts. In plants, phospholipids predominate extra-chloroplast membranes including the plasma membrane, mitochondria membrane, endoplasmic reticulum, and microsomal membrane, with phosphatidylcholine and phosphatidylethanolamine being the major constituents. Phospholipids are mostly synthesized in the endoplasmic reticulum membrane. Once synthesized, they are transported to other phospholipid containing membranes. There are at least three different pathways contribute to phosphatidylethanolamine biosynthesis, the decarboxylation pathway (depicted here), the phosphoethanolamine transfer pathway (phosphatidylethanolamine biosynthesis II), and the base (head group) exchange reaction (an L-1-phosphatidylethanolamine + L-serine → a 3-O-sn-phosphatidyl-L-serine + ethanolamine). The phosphoethanolamine transfer pathway (phosphatidylethanolamine biosynthesis II) is believed to be the major pathway in phosphatidylserine biosynthesis.
